A KEGG organism pathway
Organism: Epilithonimonas vandammei (Prokaryotes > Bacteria > Bacteroidota > Epilithonimonas)
Genes are placed on KEGG's reference pathway by orthology. The organism may not use every step.
Only part of this genome's gene assignments is listed here.

[Reactions]
- 15-cis-Phytoene => all-trans-Phytofluene. 15-cis-Phytoene + Acceptor <=> all-trans-Phytofluene + Reduced acceptor (R09692, EC 1.3.99.28, 1.3.99.29, 1.3.99.31). Catalysed by phytoene desaturase: crtI (EIB75_07715).
- all-trans-Phytofluene => all-trans-zeta-Carotene. all-trans-Phytofluene + Acceptor <=> all-trans-zeta-Carotene + Reduced acceptor (R04787, EC 1.3.99.28, 1.3.99.29, 1.3.99.31). Catalysed by phytoene desaturase: crtI.
- all-trans-zeta-Carotene => all-trans-Neurosporene. all-trans-zeta-Carotene + Reduced acceptor + Oxygen <=> all-trans-Neurosporene + 2 H2O + Acceptor (R04798, EC 1.3.99.26, 1.3.99.28, 1.3.99.31). Catalysed by phytoene desaturase: crtI.
- all-trans-Neurosporene => Lycopene. all-trans-Neurosporene + Reduced acceptor + Oxygen <=> Lycopene + Acceptor + 2 H2O (R04800, EC 1.3.99.26, 1.3.99.31). Catalysed by phytoene desaturase: crtI.

This pathway is Carotenoid biosynthesis - Epilithonimonas vandammei.
KEGG pathway eva00906
Class: Metabolism > Metabolism of terpenoids and polyketides
